AMP biosynthesis via salvage pathway in Strongyloides ratti

Class: Purine metabolism. Proteins placed by automatic annotation (unreviewed entries).

Sub-pathway: AMP from adenosine
Step 1 of 1: adenosine kinase (EC 2.7.1.20). Genes: SRAE_1000116400 (A0A090L455), SRAE_X000241100 (A0A090MR78)
  adenosine + ATP = AMP + ADP + H(+) [RHEA:20824]
